# Nicotinate and nicotinamide metabolism - Scleropages formosus (Asian bonytongue)
KEGG pathway sfm00760
Organism: Scleropages formosus (Asian bonytongue) (Eukaryotes > Animals > Fishes > other Teleostei)
Genes are placed on KEGG's reference pathway by orthology. The organism may not use every step.
Class: Metabolism > Metabolism of cofactors and vitamins

NAD biosynthesis, aspartate => quinolinate => NAD (module M00115, partly present):
1) L-Aspartate => Iminoaspartate. L-Aspartate + NAD+ <=> Iminoaspartate + NADH + H+ (R07410, EC 1.4.1.21). Catalysed by aspartate dehydrogenase: aspdh (108941640). Alternatively: L-Aspartate + NADP+ <=> Iminoaspartate + NADPH + H+ (R07407, EC 1.4.1.21). Catalysed by aspartate dehydrogenase: aspdh.
2) Iminoaspartate => Quinolinate. Reaction R04292. No gene is listed for this step.
3) Quinolinate => Nicotinate D-ribonucleotide. Nicotinate D-ribonucleotide + Diphosphate + CO2 <=> Quinolinate + 5-Phospho-alpha-D-ribose 1-diphosphate (R03348, EC 2.4.2.19). Catalysed by nicotinate-nucleotide pyrophosphorylase (carboxylating): qprt (108933686).
4) Nicotinate D-ribonucleotide <=> Deamino-NAD+. ATP + Nicotinate D-ribonucleotide <=> Diphosphate + Deamino-NAD+ (R03005, EC 2.7.7.1, 2.7.7.18). Catalysed by nicotinamide mononucleotide adenylyltransferase: nmnat1 (108923252), nmnat2 (108935173).
5) Deamino-NAD+ => NAD+. ATP + Deamino-NAD+ + L-Glutamine + H2O <=> AMP + Diphosphate + NAD+ + L-Glutamate (R00257, EC 6.3.5.1). Catalysed by NAD+ synthase (glutamine-hydrolysing): nadsyn1 (108941237).

Further reactions:
- Nicotinate D-ribonucleotide <=> Nicotinate. Nicotinate D-ribonucleotide + Diphosphate + ADP + Orthophosphate <=> Nicotinate + 5-Phospho-alpha-D-ribose 1-diphosphate + ATP + H2O + H+ (R01724, EC 6.3.4.21). Catalysed by nicotinate phosphoribosyltransferase: naprt (108932662).
- Nicotinate D-ribonucleotide => Nicotinate D-ribonucleoside. Nicotinate D-ribonucleotide + H2O <=> Nicotinate D-ribonucleoside + Orthophosphate (R03346, EC 3.1.3.5). Catalysed by 5'-nucleotidase: nt5c1ba (108923590), 108927135, 108929392, nt5m (108930193), nt5c2b (108933715), nt5c2l1 (108935634), nt5c1aa (108938901), 108942264; 5'-nucleotidase: nt5e (108929304).
- Nicotinate D-ribonucleoside <=> Nicotinate. Nicotinate D-ribonucleoside + Orthophosphate <=> Nicotinate + alpha-D-Ribose 1-phosphate + H+ (R02295, EC 2.4.2.1). Catalysed by purine-nucleoside phosphorylase: pnp4a (108936429), 108937886, 108937889.
- Deamino-NAD+ => Nicotinate D-ribonucleotide. Deamino-NAD+ + H2O <=> AMP + Nicotinate D-ribonucleotide (R03004, EC 3.6.1.22, 3.6.1.9). Catalysed by ectonucleotide pyrophosphatase/phosphodiesterase family member 1/3: 108919261, enpp1 (108929099); NAD+ diphosphatase: nudt12 (108938143), nudt13 (108939570).
- NAD+ => Nicotinamide. NAD+ + H2O <=> Nicotinamide + ADP-ribose (R00102, EC 3.2.2.6). Catalysed by ADP-ribosyl cyclase 1: 108922735, 108922775; NAD(+) hydrolase SARM1: sarm1 (108932380).
- Nicotinamide => 1-Methylnicotinamide. S-Adenosyl-L-methionine + Nicotinamide + H+ <=> S-Adenosyl-L-homocysteine + 1-Methylnicotinamide (R01269, EC 2.1.1.1). Catalysed by nicotinamide N-methyltransferase: 108941486.
- 1-Methylnicotinamide => N1-Methyl-4-pyridone-5-carboxamide. 1-Methylnicotinamide + Oxygen + H2O <=> N1-Methyl-4-pyridone-5-carboxamide + Hydrogen peroxide + H+ (R04085, EC 1.2.3.1). Catalysed by aldehyde oxidase: aox5 (108930665), aox6 (108930901).
- 1-Methylnicotinamide => N1-Methyl-2-pyridone-5-carboxamide. 1-Methylnicotinamide + Oxygen + H2O <=> N1-Methyl-2-pyridone-5-carboxamide + Hydrogen peroxide + H+ (R08408, EC 1.2.3.1). Catalysed by aldehyde oxidase: aox5, aox6.
- NAD+ => Nicotinamide D-ribonucleotide. NAD+ + H2O <=> AMP + Nicotinamide D-ribonucleotide (R00103, EC 3.6.1.22, 3.6.1.9). Catalysed by ectonucleotide pyrophosphatase/phosphodiesterase family member 1/3: 108919261, enpp1; NAD+ diphosphatase: nudt12, nudt13.
- Nicotinamide D-ribonucleotide <=> NAD+. ATP + Nicotinamide D-ribonucleotide <=> Diphosphate + NAD+ (R00137, EC 2.7.7.1, 2.7.7.18). Catalysed by nicotinamide mononucleotide adenylyltransferase: nmnat1, nmnat2.
- NAD+ => NADP+. ATP + NAD+ <=> ADP + NADP+ (R00104, EC 2.7.1.23). Catalysed by NAD+ kinase: nadka (108931075), nadk2 (108933370), nadkb (108935163).
- NADP+ => Nicotinamide. NADP+ + Nicotinate <=> Nicotinamide + Nicotinic acid adenine dinucleotide phosphate (R00119, EC 2.4.99.20). Catalysed by ADP-ribosyl cyclase 1: 108922735, 108922775.
- NAD+ => Nicotinamide. NAD+ + Histone N6-acetyl-L-lysine + H2O <=> Nicotinamide + Histone-L-lysine + O-Acetyl-ADP-ribose + H+ (R10633, EC 2.3.1.286). Catalysed by NAD-dependent protein deacetylase sirtuin 1: sirt1 (108932694); NAD-dependent protein deacetylase sirtuin 2: sirt2 (108928676); NAD-dependent protein deacetylase sirtuin 3: 108935931, sirt3 (108942368); NAD-dependent protein deacetylase/lipoamidase sirtuin 4: sirt4 (108938047); NAD-dependent protein deacetylase sirtuin 5: 108937771, sirt5 (108939046); NAD-dependent protein deacetylase sirtuin 6: sirt6 (108921501); NAD-dependent protein deacetylase sirtuin 7: sirt7 (108930195).
- NAD+ => Nicotinamide. NAD+ + Protein N6-acetyl-L-lysine + H2O <=> Nicotinamide + Protein lysine + O-Acetyl-ADP-ribose + H+ (R10634, EC 2.3.1.286). Catalysed by NAD-dependent protein deacetylase sirtuin 1: sirt1; NAD-dependent protein deacetylase sirtuin 2: sirt2; NAD-dependent protein deacetylase sirtuin 3: 108935931, sirt3; NAD-dependent protein deacetylase/lipoamidase sirtuin 4: sirt4; NAD-dependent protein deacetylase sirtuin 5: 108937771, sirt5; NAD-dependent protein deacetylase sirtuin 6: sirt6; NAD-dependent protein deacetylase sirtuin 7: sirt7.
- NAD+ <=> NADP+. NADPH + NAD+ + H+ <=> NADP+ + NADH + H+ (R13176, EC 7.1.1.1). Catalysed by proton-translocating NAD(P)+ transhydrogenase: nnt (108935210), nnt2 (108941117).
- Nicotinamide D-ribonucleotide <=> Nicotinamide. Nicotinamide D-ribonucleotide + Diphosphate <=> Nicotinamide + 5-Phospho-alpha-D-ribose 1-diphosphate (R01271, EC 2.4.2.12). Catalysed by nicotinamide phosphoribosyltransferase: nampt1 (108918794), nampt2 (108923454), 108931584.
- Nicotinamide D-ribonucleotide => Nicotinamide-beta-riboside. Nicotinamide D-ribonucleotide + H2O <=> Nicotinamide-beta-riboside + Orthophosphate (R02323, EC 3.1.3.5). Catalysed by 5'-nucleotidase: nt5c1ba, 108927135, 108929392, nt5m, nt5c2b, nt5c2l1, nt5c1aa, 108942264; 5'-nucleotidase: nt5e.
- Nicotinamide-beta-riboside <=> Nicotinamide. Nicotinamide-beta-riboside + Orthophosphate <=> Nicotinamide + alpha-D-Ribose 1-phosphate (R02294, EC 2.4.2.1). Catalysed by purine-nucleoside phosphorylase: pnp4a, 108937886, 108937889.

Modules complete in this genome:
- NAD biosynthesis, tryptophan => quinolinate => NAD (M00912)
